# Purine metabolism - Alistipes sp. dk3624
KEGG pathway ald00230
Organism: Alistipes sp. dk3624 (Prokaryotes > Bacteria > Bacteroidota > Alistipes)
The steps and any description are KEGG's general ones. This genome's genes are matched to them by orthology.
Class: Metabolism > Nucleotide metabolism

De novo purine biosynthesis, PRPP + glutamine => IMP (module M00048, partly present):
1) 5-Phospho-alpha-D-ribose 1-diphosphate + L-Glutamine => 5-Phosphoribosylamine. 5-Phosphoribosylamine + Diphosphate + L-Glutamate <=> L-Glutamine + 5-Phospho-alpha-D-ribose 1-diphosphate + H2O (R01072, EC 2.4.2.14). Catalysed by amidophosphoribosyltransferase: GFH31_06155.
2) 5-Phosphoribosylamine => 5'-Phosphoribosylglycinamide. ATP + 5-Phosphoribosylamine + Glycine <=> ADP + Orthophosphate + 5'-Phosphoribosylglycinamide (R04144, EC 6.3.4.13). Catalysed by phosphoribosylamine---glycine ligase: purD (GFH31_06495).
3) 5'-Phosphoribosylglycinamide => 5'-Phosphoribosyl-N-formylglycinamide. 10-Formyltetrahydrofolate + 5'-Phosphoribosylglycinamide <=> Tetrahydrofolate + 5'-Phosphoribosyl-N-formylglycinamide (R04325, EC 2.1.2.2). Catalysed by phosphoribosylglycinamide formyltransferase 1: GFH31_06600. Alternatively: Formate + ATP + 5'-Phosphoribosylglycinamide <=> ADP + Orthophosphate + 5'-Phosphoribosyl-N-formylglycinamide (R06974, EC 6.3.1.21). Catalysed by phosphoribosylglycinamide formyltransferase 2: purT (GFH31_01680).
4) 5'-Phosphoribosyl-N-formylglycinamide => 2-(Formamido)-N1-(5'-phosphoribosyl)acetamidine. ATP + 5'-Phosphoribosyl-N-formylglycinamide + L-Glutamine + H2O <=> ADP + Orthophosphate + 2-(Formamido)-N1-(5'-phosphoribosyl)acetamidine + L-Glutamate (R04463, EC 6.3.5.3). Catalysed by phosphoribosylformylglycinamidine synthase: purL (GFH31_09825).
5) 2-(Formamido)-N1-(5'-phosphoribosyl)acetamidine => Aminoimidazole ribotide. ATP + 2-(Formamido)-N1-(5'-phosphoribosyl)acetamidine <=> ADP + Orthophosphate + Aminoimidazole ribotide (R04208, EC 6.3.3.1). Catalysed by phosphoribosylformylglycinamidine cyclo-ligase: GFH31_07375.
6) Aminoimidazole ribotide => 5-Carboxyamino-1-(5-phospho-D-ribosyl)imidazole. Reaction R07404. No gene is listed for this step.
7) 5-Carboxyamino-1-(5-phospho-D-ribosyl)imidazole <=> 1-(5-Phospho-D-ribosyl)-5-amino-4-imidazolecarboxylate (R07405, EC 5.4.99.18). Catalysed by 5-(carboxyamino)imidazole ribonucleotide mutase: purE (GFH31_00800).
8) 1-(5-Phospho-D-ribosyl)-5-amino-4-imidazolecarboxylate <=> 1-(5'-Phosphoribosyl)-5-amino-4-(N-succinocarboxamide)-imidazole. ATP + 1-(5-Phospho-D-ribosyl)-5-amino-4-imidazolecarboxylate + L-Aspartate <=> ADP + Orthophosphate + 1-(5'-Phosphoribosyl)-5-amino-4-(N-succinocarboxamide)-imidazole (R04591, EC 6.3.2.6). Catalysed by phosphoribosylaminoimidazole-succinocarboxamide synthase: GFH31_05470.
9) 1-(5'-Phosphoribosyl)-5-amino-4-(N-succinocarboxamide)-imidazole <=> 1-(5'-Phosphoribosyl)-5-amino-4-imidazolecarboxamide. 1-(5'-Phosphoribosyl)-5-amino-4-(N-succinocarboxamide)-imidazole <=> Fumarate + 1-(5'-Phosphoribosyl)-5-amino-4-imidazolecarboxamide (R04559, EC 4.3.2.2). Catalysed by adenylosuccinate lyase: purB (GFH31_08690).
10) 1-(5'-Phosphoribosyl)-5-amino-4-imidazolecarboxamide => 1-(5'-Phosphoribosyl)-5-formamido-4-imidazolecarboxamide. 10-Formyltetrahydrofolate + 1-(5'-Phosphoribosyl)-5-amino-4-imidazolecarboxamide <=> Tetrahydrofolate + 1-(5'-Phosphoribosyl)-5-formamido-4-imidazolecarboxamide (R04560, EC 2.1.2.3). Catalysed by phosphoribosylaminoimidazolecarboxamide formyltransferase / IMP cyclohydrolase: purH (GFH31_07165).
11) 1-(5'-Phosphoribosyl)-5-formamido-4-imidazolecarboxamide <=> IMP. IMP + H2O <=> 1-(5'-Phosphoribosyl)-5-formamido-4-imidazolecarboxamide (R01127, EC 3.5.4.10). Catalysed by phosphoribosylaminoimidazolecarboxamide formyltransferase / IMP cyclohydrolase: purH.

Guanine ribonucleotide biosynthesis, IMP => GDP,GTP (module M00050, partly present):
1) IMP => Xanthosine 5'-phosphate. IMP + NAD+ + H2O <=> Xanthosine 5'-phosphate + NADH + H+ (R01130, EC 1.1.1.205). Catalysed by IMP dehydrogenase: guaB (GFH31_12035).
2) Xanthosine 5'-phosphate => GMP. ATP + Xanthosine 5'-phosphate + Ammonia <=> AMP + Diphosphate + GMP (R01230, EC 6.3.5.2). Catalysed by GMP synthase (glutamine-hydrolysing): guaA (GFH31_05380). Alternatively: ATP + Xanthosine 5'-phosphate + L-Glutamine + H2O <=> AMP + Diphosphate + GMP + L-Glutamate (R01231, EC 6.3.5.2). Catalysed by GMP synthase (glutamine-hydrolysing): guaA.
3) GMP <=> GDP. ATP + GMP <=> ADP + GDP (R00332, EC 2.7.4.8). Catalysed by guanylate kinase: GFH31_02235.
4) GDP <=> GTP. Reaction R00330. No gene is listed for this step.

Adenine ribonucleotide biosynthesis, IMP => ADP,ATP (module M00049, partly present):
1) IMP => N6-(1,2-Dicarboxyethyl)-AMP. GTP + IMP + L-Aspartate <=> GDP + Orthophosphate + N6-(1,2-Dicarboxyethyl)-AMP (R01135, EC 6.3.4.4). Catalysed by adenylosuccinate synthase: GFH31_07230.
2) N6-(1,2-Dicarboxyethyl)-AMP => AMP. N6-(1,2-Dicarboxyethyl)-AMP <=> Fumarate + AMP (R01083, EC 4.3.2.2). Catalysed by adenylosuccinate lyase: purB.
3) AMP <=> ADP. ATP + AMP <=> 2 ADP (R00127, EC 2.7.4.3). Catalysed by adenylate kinase: GFH31_11400.
4) ADP <=> ATP. Reaction R00331. No gene is listed for this step.

Guanine ribonucleotide degradation, GMP => Urate (module M00959, partly present):
1) GMP => Guanosine. GMP + H2O <=> Guanosine + Orthophosphate (R01227, EC 3.1.3.5). Catalysed by 5'/3'-nucleotidase: surE (GFH31_05985).
2) Guanosine <=> Guanine. Guanosine + Orthophosphate <=> Guanine + alpha-D-Ribose 1-phosphate (R02147, EC 2.4.2.1). Catalysed by purine-nucleoside phosphorylase: GFH31_07835.
3) Guanine => Xanthine. Guanine + H2O <=> Xanthine + Ammonia (R01676, EC 3.5.4.3). Catalysed by guanine deaminase: GFH31_01865.
4) Xanthine => Urate. Reaction R02103 or R02107. No gene is listed for this step.

Further reactions:
  IMP => Inosine. IMP + H2O <=> Inosine + Orthophosphate (R01126, EC 3.1.3.5). Catalysed by 5'/3'-nucleotidase: surE.
  AMP => Adenosine. AMP + H2O <=> Adenosine + Orthophosphate (R00183, EC 3.1.3.5). Catalysed by 5'/3'-nucleotidase: surE.
  Inosine <=> Hypoxanthine. Inosine + Orthophosphate <=> Hypoxanthine + alpha-D-Ribose 1-phosphate (R01863, EC 2.4.2.1). Catalysed by purine-nucleoside phosphorylase: GFH31_07835.
  D-Ribose 5-phosphate => 5-Phospho-alpha-D-ribose 1-diphosphate. ATP + D-Ribose 5-phosphate <=> AMP + 5-Phospho-alpha-D-ribose 1-diphosphate (R01049, EC 2.7.6.1). Catalysed by ribose-phosphate pyrophosphokinase: prs (GFH31_07535).
  Hypoxanthine => IMP. IMP + Diphosphate <=> Hypoxanthine + 5-Phospho-alpha-D-ribose 1-diphosphate (R01132, EC 2.4.2.8). Catalysed by hypoxanthine phosphoribosyltransferase: hpt (GFH31_00795).
  Adenine <=> Deoxyadenosine. Deoxyadenosine + Orthophosphate <=> Adenine + 2-Deoxy-D-ribose 1-phosphate (R02557, EC 2.4.2.1). Catalysed by purine-nucleoside phosphorylase: GFH31_07835.
  Deoxyadenosine => dAMP. ATP + Deoxyadenosine <=> ADP + dAMP (R02089, EC 2.7.1.76). Catalysed by deoxyadenosine/deoxycytidine kinase: GFH31_07645.
  dAMP <=> dADP. ATP + dAMP <=> ADP + dADP (R01547, EC 2.7.4.3). Catalysed by adenylate kinase: GFH31_11400.
  dAMP <=> Deoxyadenosine. dAMP + H2O <=> Deoxyadenosine + Orthophosphate (R02088, EC 3.1.3.5). Catalysed by 5'/3'-nucleotidase: surE.
  Deoxyinosine <=> Hypoxanthine. Deoxyinosine + Orthophosphate <=> Hypoxanthine + 2-Deoxy-D-ribose 1-phosphate (R02748, EC 2.4.2.1). Catalysed by purine-nucleoside phosphorylase: GFH31_07835.
  Adenosine <=> Adenine. Adenosine + Orthophosphate <=> Adenine + alpha-D-Ribose 1-phosphate (R01561, EC 2.4.2.1). Catalysed by purine-nucleoside phosphorylase: GFH31_07835.
  Xanthine => Xanthosine 5'-phosphate. Xanthosine 5'-phosphate + Diphosphate <=> Xanthine + 5-Phospho-alpha-D-ribose 1-diphosphate (R02142, EC 2.4.2.8). Catalysed by hypoxanthine phosphoribosyltransferase: hpt.
  Xanthosine 5'-phosphate => Xanthosine. Xanthosine 5'-phosphate + H2O <=> Xanthosine + Orthophosphate (R02719, EC 3.1.3.5). Catalysed by 5'/3'-nucleotidase: surE.
  Xanthosine <=> Xanthine. Xanthosine + Orthophosphate <=> Xanthine + alpha-D-Ribose 1-phosphate (R02297, EC 2.4.2.1). Catalysed by purine-nucleoside phosphorylase: GFH31_07835.
  ADP => dADP. dADP + Thioredoxin disulfide + H2O <=> Thioredoxin + ADP (R02017, EC 1.17.4.1). Catalysed by ribonucleoside-diphosphate reductase alpha chain: GFH31_07725.
  ATP => dATP. ATP + Formate <=> dATP + CO2 + H2O (R11634, EC 1.1.98.6). Catalysed by ribonucleoside-triphosphate reductase (formate): GFH31_05050.
  Guanine => GMP. GMP + Diphosphate <=> Guanine + 5-Phospho-alpha-D-ribose 1-diphosphate (R01229, EC 2.4.2.8). Catalysed by hypoxanthine phosphoribosyltransferase: hpt.
  GDP => dGDP. dGDP + Thioredoxin disulfide + H2O <=> GDP + Thioredoxin (R02019, EC 1.17.4.1). Catalysed by ribonucleoside-diphosphate reductase alpha chain: GFH31_07725.
  dGTP => dGMP. dGTP + H2O <=> dGMP + Diphosphate (R01855, EC 3.6.1.-). Catalysed by XTP/dITP diphosphohydrolase: rdgB (GFH31_08260).
  dGMP <=> Deoxyguanosine. dGMP + H2O <=> Deoxyguanosine + Orthophosphate (R01968, EC 3.1.3.5). Catalysed by 5'/3'-nucleotidase: surE.
  dGMP <=> dGDP. ATP + dGMP <=> ADP + dGDP (R02090, EC 2.7.4.8). Catalysed by guanylate kinase: GFH31_02235.
  N6-Succino-2-amino-2'-deoxyadenylate => dZMP. N6-Succino-2-amino-2'-deoxyadenylate <=> dZMP + Fumarate (R12851, EC 4.3.2.2). Catalysed by adenylosuccinate lyase: purB.
  dZMP => dZDP. dZMP + ATP <=> dZDP + ADP (R12852, EC 2.7.4.8). Catalysed by guanylate kinase: GFH31_02235.
  Deoxyguanosine <=> Guanine. Deoxyguanosine + Orthophosphate <=> Guanine + 2-Deoxy-D-ribose 1-phosphate (R01969, EC 2.4.2.1). Catalysed by purine-nucleoside phosphorylase: GFH31_07835.
  GTP => Guanosine 3'-diphosphate 5'-triphosphate. ATP + GTP <=> AMP + Guanosine 3'-diphosphate 5'-triphosphate (R00429, EC 2.7.6.5). Catalysed by GTP diphosphokinase / guanosine-3',5'-bis(diphosphate) 3'-diphosphatase: GFH31_08955, GFH31_00020.
  Guanosine 3'-diphosphate 5'-triphosphate <=> Guanosine 3',5'-bis(diphosphate). Guanosine 3'-diphosphate 5'-triphosphate + H2O <=> Guanosine 3',5'-bis(diphosphate) + Orthophosphate (R03409, EC 3.6.1.11, 3.6.1.40). Catalysed by exopolyphosphatase / guanosine-5'-triphosphate,3'-diphosphate pyrophosphatase: GFH31_10560.
  Guanosine 3',5'-bis(diphosphate) <=> GDP. Guanosine 3',5'-bis(diphosphate) + H2O <=> GDP + Diphosphate (R00336, EC 3.1.7.2). Catalysed by GTP diphosphokinase / guanosine-3',5'-bis(diphosphate) 3'-diphosphatase: GFH31_08955, GFH31_00020.
  GTP => dGTP. GTP + Formate <=> dGTP + CO2 + H2O (R11633, EC 1.1.98.6). Catalysed by ribonucleoside-triphosphate reductase (formate): GFH31_05050.
  ITP => IMP. ITP + H2O <=> IMP + Diphosphate (R00720, EC 3.6.1.66). Catalysed by XTP/dITP diphosphohydrolase: rdgB.
  alpha-D-Ribose 1-phosphate <=> D-Ribose 5-phosphate (R01057, EC 5.4.2.2). Catalysed by phosphoglucomutase: GFH31_12785.
  XTP => Xanthosine 5'-phosphate. XTP + H2O <=> Xanthosine 5'-phosphate + Diphosphate (R02720, EC 3.6.1.66). Catalysed by XTP/dITP diphosphohydrolase: rdgB.
  dITP => 2'-Deoxyinosine 5'-phosphate. dITP + H2O <=> 2'-Deoxyinosine 5'-phosphate + Diphosphate (R03531, EC 3.6.1.66). Catalysed by XTP/dITP diphosphohydrolase: rdgB.
  3'-AMP => Adenosine. 3'-AMP + H2O <=> Adenosine + Orthophosphate (R01562, EC 3.1.3.6). Catalysed by 5'/3'-nucleotidase: surE.
  Guanosine 3'-phosphate => Guanosine. Guanosine 3'-phosphate + H2O <=> Guanosine + Orthophosphate (R02148, EC 3.1.3.6). Catalysed by 5'/3'-nucleotidase: surE.

Modules complete in this genome:
  PRPP biosynthesis, ribose-5P => PRPP (M00005)
